# Chromatin organisation > post-translational histone modification > histone arginine methylation > histone methylase (PRMT4)

Organism: Allium sativum
Source: MapMan bin assignment (PLAZA 5.0)

Genes assigned to this bin (1):
- Asa0G03785

Identifier: 12.3.4.2
Parent bin: Chromatin organisation > post-translational histone modification > histone arginine methylation
